L-tryptophan biosynthesis in Chryseolinea serpens

Class: Amino-acid biosynthesis. Proteins placed by automatic annotation (unreviewed entries).

Sub-pathway: L-tryptophan from chorismate
Step 2 of 5: anthranilate phosphoribosyltransferase (EC 2.4.2.18). Genes: trpD (SAMN04488109_0356, A0A1M5K048)
  N-(5-phospho-beta-D-ribosyl)anthranilate + diphosphate = 5-phospho-alpha-D-ribose 1-diphosphate + anthranilate [RHEA:11768]
Step 3 of 5: phosphoribosylanthranilate isomerase (EC 5.3.1.24). Genes: trpF (SAMN04488109_0358, A0A1M5JZL1)
  N-(5-phospho-beta-D-ribosyl)anthranilate = 1-(2-carboxyphenylamino)-1-deoxy-D-ribulose 5-phosphate [RHEA:21540]
Step 4 of 5: indole-3-glycerol-phosphate synthase (EC 4.1.1.48). Genes: trpC (SAMN04488109_0357, A0A1M5JYQ5)
  1-(2-carboxyphenylamino)-1-deoxy-D-ribulose 5-phosphate + H(+) = (1S,2R)-1-C-(indol-3-yl)glycerol 3-phosphate + CO2 + H2O [RHEA:23476]
Step 5 of 5: tryptophan synthase (EC 4.2.1.20). Genes: trpB (SAMN04488109_0359, A0A1M5JYT9), trpA (SAMN04488109_0360, A0A1M5JZP8)
  (1S,2R)-1-C-(indol-3-yl)glycerol 3-phosphate + L-serine = D-glyceraldehyde 3-phosphate + L-tryptophan + H2O [RHEA:10532]
